Organism: Malurus elegans. Proteins placed by automatic annotation (unreviewed entries).

Sub-pathway: serotonin from L-tryptophan
Step 1 of 2: tryptophan 5-monooxygenase (EC 1.14.16.4). Genes: Tph2 (MALELE_R09102, A0A7K6G7R3), Tph1 (MALELE_R12122, A0A7K6GAG7)
  (6R)-L-erythro-5,6,7,8-tetrahydrobiopterin + L-tryptophan + O2 = 5-hydroxy-L-tryptophan + (4aS,6R)-4a-hydroxy-L-erythro-5,6,7,8-tetrahydrobiopterin [RHEA:16709]

Pathway: serotonin biosynthesis (aromatic compound metabolism) in Malurus elegans.
